# Folate biosynthesis - Pteronotus mesoamericanus (Parnell's mustached bat)
KEGG pathway ppam00790
Organism: Pteronotus mesoamericanus (Parnell's mustached bat) (Eukaryotes > Animals > Mammals > Chiroptera)
Derived from the reference map by orthology, which does not show that the pathway is active here.
Class: Metabolism > Metabolism of cofactors and vitamins

## Tetrahydrobiopterin biosynthesis, GTP => BH4 (module M00842, complete in this genome)
(1) GTP => Formamidopyrimidine nucleoside triphosphate. GTP + H2O <=> Formamidopyrimidine nucleoside triphosphate (R00428, EC 3.5.4.16). Catalysed by GTP cyclohydrolase IA: GCH1 (129066018).
(2) Formamidopyrimidine nucleoside triphosphate => 2,5-Diaminopyrimidine nucleoside triphosphate. Formamidopyrimidine nucleoside triphosphate + H2O <=> 2,5-Diaminopyrimidine nucleoside triphosphate + Formate (R05046, EC 3.5.4.16). Catalysed by GTP cyclohydrolase IA: GCH1.
(3) 2,5-Diaminopyrimidine nucleoside triphosphate <=> 2,5-Diamino-6-(5'-triphosphoryl-3',4'-trihydroxy-2'-oxopentyl)-amino-4-oxopyrimidine (R05048, EC 3.5.4.16). Catalysed by GTP cyclohydrolase IA: GCH1.
(4) 2,5-Diamino-6-(5'-triphosphoryl-3',4'-trihydroxy-2'-oxopentyl)-amino-4-oxopyrimidine => 7,8-Dihydroneopterin 3'-triphosphate. 7,8-Dihydroneopterin 3'-triphosphate + H2O <=> 2,5-Diamino-6-(5'-triphosphoryl-3',4'-trihydroxy-2'-oxopentyl)-amino-4-oxopyrimidine (R04639, EC 3.5.4.16). Catalysed by GTP cyclohydrolase IA: GCH1.
(5) 7,8-Dihydroneopterin 3'-triphosphate => 6-Pyruvoyltetrahydropterin. 7,8-Dihydroneopterin 3'-triphosphate <=> 6-Pyruvoyltetrahydropterin + Triphosphate (R04286, EC 4.2.3.12). Catalysed by 6-pyruvoyltetrahydropterin/6-carboxytetrahydropterin synthase: PTS (129085979).
(6) 6-Pyruvoyltetrahydropterin => Tetrahydrobiopterin. Tetrahydrobiopterin + 2 NADP+ <=> 6-Pyruvoyltetrahydropterin + 2 NADPH + 2 H+ (R08208, EC 1.1.1.153). Catalysed by sepiapterin reductase: SPR (129081321).

## Molybdenum cofactor biosynthesis, GTP => molybdenum cofactor (module M00880, complete in this genome)
(1) GTP => (8S)-3',8-Cyclo-7,8-dihydroguanosine 5'-triphosphate. GTP + S-Adenosyl-L-methionine + Reduced acceptor <=> (8S)-3',8-Cyclo-7,8-dihydroguanosine 5'-triphosphate + 5'-Deoxyadenosine + L-Methionine + Acceptor (R09394, EC 4.1.99.22). Catalysed by GTP 3',8-cyclase / cyclic pyranopterin monophosphate synthase: MOCS1 (129067438).
(2) (8S)-3',8-Cyclo-7,8-dihydroguanosine 5'-triphosphate => Precursor Z. (8S)-3',8-Cyclo-7,8-dihydroguanosine 5'-triphosphate + H2O <=> Precursor Z + Diphosphate (R11372, EC 4.6.1.17). Catalysed by GTP 3',8-cyclase / cyclic pyranopterin monophosphate synthase: MOCS1.
(3) Precursor Z => Molybdopterin. Precursor Z + 2 Thiocarboxy-[sulfur-carrier protein] <=> Molybdopterin + 2 Sulfur-carrier protein (R09395, EC 2.8.1.12). Catalysed by molybdopterin synthase catalytic subunit: MOCS2 (129071964).
(4) Molybdopterin => Adenylated molybdopterin. ATP + Molybdopterin <=> Diphosphate + Adenylated molybdopterin (R09726, EC 2.7.7.75). Catalysed by gephyrin: GPHN (129065954).
(5) Adenylated molybdopterin => Molybdoenzyme molybdenum cofactor. Adenylated molybdopterin + Molybdate <=> Molybdoenzyme molybdenum cofactor + AMP + H2O (R09735, EC 2.10.1.1). Catalysed by gephyrin: GPHN.

## Tetrahydrofolate biosynthesis, GTP => THF (module M00126, partly present)
(1) GTP => Formamidopyrimidine nucleoside triphosphate. Reaction R00428 (GCH1), as in step 1 of module M00842.
(2) Formamidopyrimidine nucleoside triphosphate => 2,5-Diaminopyrimidine nucleoside triphosphate. Reaction R05046 (GCH1), as in step 2 of module M00842.
(3) 2,5-Diaminopyrimidine nucleoside triphosphate => 2,5-Diamino-6-(5'-triphosphoryl-3',4'-trihydroxy-2'-oxopentyl)-amino-4-oxopyrimidine. Reaction R05048 (GCH1), as in step 3 of module M00842.
(4) 2,5-Diamino-6-(5'-triphosphoryl-3',4'-trihydroxy-2'-oxopentyl)-amino-4-oxopyrimidine => 7,8-Dihydroneopterin 3'-triphosphate. Reaction R04639 (GCH1), as in step 4 of module M00842.
(5) 7,8-Dihydroneopterin 3'-triphosphate => Dihydroneopterin phosphate. Reaction R04638. No gene is listed for this step.
(6) Dihydroneopterin phosphate => 7,8-Dihydroneopterin. Reaction R04621. No gene is listed for this step.
  Alternative to steps 5-6: 7,8-Dihydroneopterin 3'-triphosphate => 7,8-Dihydroneopterin. 7,8-Dihydroneopterin 3'-triphosphate + 3 H2O <=> 7,8-Dihydroneopterin + 3 Orthophosphate (R04620, EC 3.1.3.1). Catalysed by alkaline phosphatase: 129068391, 129068401, ALPL (129068968).
(7) 7,8-Dihydroneopterin => 6-(Hydroxymethyl)-7,8-dihydropterin. Reaction R03504. No gene is listed for this step.
(8) 6-(Hydroxymethyl)-7,8-dihydropterin => 6-Hydroxymethyl-7,8-dihydropterin diphosphate. Reaction R03503. No gene is listed for this step.
(9) From the product of step 7: 6-(Hydroxymethyl)-7,8-dihydropterin => Dihydropteroate. Reaction R03066. No gene is listed for this step.
(10) From the product of step 8: 6-Hydroxymethyl-7,8-dihydropterin diphosphate => Dihydropteroate. Reaction R03067. No gene is listed for this step.
(11) Dihydropteroate => Dihydrofolate. ATP + Dihydropteroate + L-Glutamate <=> ADP + Orthophosphate + Dihydrofolate (R02237, EC 6.3.2.17). Catalysed by folylpolyglutamate synthase: FPGS (129079251).
(12) Dihydrofolate <=> Tetrahydrofolate. Tetrahydrofolate + NAD+ <=> Dihydrofolate + NADH + H+ (R00936, EC 1.5.1.3). Catalysed by dihydrofolate reductase: DHFR (129074651). Alternatively: Tetrahydrofolate + NADP+ <=> Dihydrofolate + NADPH + H+ (R00939, EC 1.5.1.3). Catalysed by dihydrofolate reductase: DHFR.

## Further reactions
  7,8-Dihydroneopterin 3'-triphosphate => 6-Carboxy-5,6,7,8-tetrahydropterin. 7,8-Dihydroneopterin 3'-triphosphate + H2O <=> 6-Carboxy-5,6,7,8-tetrahydropterin + Acetaldehyde + Triphosphate (R09959, EC 4.1.2.50). Catalysed by 6-pyruvoyltetrahydropterin/6-carboxytetrahydropterin synthase: PTS.
  Dihydrofolate <=> Folate. Dihydrofolate + NAD+ <=> Folate + NADH + H+ (R02235, EC 1.5.1.3). Catalysed by dihydrofolate reductase: DHFR.
  Folate => Tetrahydrofolate. Tetrahydrofolate + 2 NAD+ <=> Folate + 2 NADH + 2 H+ (R00937, EC 1.5.1.3). Catalysed by dihydrofolate reductase: DHFR.
  Tetrahydrofolate <=> THF-L-glutamate. ATP + Tetrahydrofolate + L-Glutamate <=> ADP + Orthophosphate + THF-L-glutamate (R00942, EC 6.3.2.17). Catalysed by folylpolyglutamate synthase: FPGS.
  Folate => Tetrahydrofolate. Tetrahydrofolate + 2 NADP+ <=> Folate + 2 NADPH + 2 H+ (R00940, EC 1.5.1.3). Catalysed by dihydrofolate reductase: DHFR.
  Dihydrofolate <=> Folate. Dihydrofolate + NADP+ <=> Folate + NADPH + H+ (R02236, EC 1.5.1.3). Catalysed by dihydrofolate reductase: DHFR.
  6-Pyruvoyltetrahydropterin => 6-Lactoyl-5,6,7,8-tetrahydropterin. 6-Lactoyl-5,6,7,8-tetrahydropterin + NADP+ <=> 6-Pyruvoyltetrahydropterin + NADPH + H+ (R04285, EC 1.1.1.184, 1.1.1.21). Catalysed by aldehyde reductase: AKR1B1 (129062863), 129080771; carbonyl reductase 1: CBR1 (129074367).
  6-Lactoyl-5,6,7,8-tetrahydropterin => Tetrahydrobiopterin. Tetrahydrobiopterin + NADP+ <=> 6-Lactoyl-5,6,7,8-tetrahydropterin + NADPH + H+ (R01813, EC 1.1.1.153). Catalysed by sepiapterin reductase: SPR.
  Tetrahydrobiopterin => 4a-Hydroxytetrahydrobiopterin. L-Phenylalanine + Tetrahydrobiopterin + Oxygen <=> L-Tyrosine + 4a-Hydroxytetrahydrobiopterin (R07211, EC 1.14.16.1). Catalysed by phenylalanine-4-hydroxylase: PAH (129071376).
  4a-Hydroxytetrahydrobiopterin => Dihydrobiopterin. 4a-Hydroxytetrahydrobiopterin <=> Dihydrobiopterin + H2O (R04734, EC 4.2.1.96). Catalysed by 4a-hydroxytetrahydrobiopterin dehydratase: PCBD2 (129066672), PCBD1 (129069771).
  Dihydrobiopterin <=> Tetrahydrobiopterin. Dihydrobiopterin + NADH + H+ <=> Tetrahydrobiopterin + NAD+ (R01793, EC 1.5.1.34). Catalysed by dihydropteridine reductase: QDPR (129077543).
  Tetrahydrobiopterin => 4a-Hydroxytetrahydrobiopterin. L-Tyrosine + Tetrahydrobiopterin + Oxygen <=> 3,4-Dihydroxy-L-phenylalanine + 4a-Hydroxytetrahydrobiopterin (R07212, EC 1.14.16.2). Catalysed by tyrosine 3-monooxygenase: TH (129068492).
  Tetrahydrobiopterin => 4a-Hydroxytetrahydrobiopterin. L-Tryptophan + Tetrahydrobiopterin + Oxygen <=> 5-Hydroxy-L-tryptophan + 4a-Hydroxytetrahydrobiopterin (R07213, EC 1.14.16.4). Catalysed by tryptophan 5-monooxygenase: TPH2 (129076059), TPH1 (129080764).
  Dihydrobiopterin <=> Tetrahydrobiopterin. Dihydrobiopterin + NADPH + H+ <=> Tetrahydrobiopterin + NADP+ (R01794, EC 1.5.1.34). Catalysed by dihydropteridine reductase: QDPR.
  7,8-Dihydrobiopterin => Tetrahydrobiopterin. Tetrahydrobiopterin + NADP+ <=> 7,8-Dihydrobiopterin + NADPH + H+ (R11765, EC 1.5.1.3). Catalysed by dihydrofolate reductase: DHFR.
  Sepiapterin => 7,8-Dihydrobiopterin. 7,8-Dihydrobiopterin + NADP+ <=> Sepiapterin + NADPH + H+ (R02975, EC 1.1.1.153, 1.1.1.184). Catalysed by sepiapterin reductase: SPR; carbonyl reductase 1: CBR1.
  6-Pyruvoyltetrahydropterin => 6-(1'-Hydroxy-2'-oxopropyl)-tetrahydropterin. 6-(1'-Hydroxy-2'-oxopropyl)-tetrahydropterin + NADP+ <=> 6-Pyruvoyltetrahydropterin + NADPH + H+ (R11763, EC 1.1.1.153, 1.1.1.213). Catalysed by sepiapterin reductase: SPR; aldo-keto reductase family 1 member C3: 129084610, 129084627.
  6-(1'-Hydroxy-2'-oxopropyl)-tetrahydropterin => Tetrahydrobiopterin. Tetrahydrobiopterin + NADP+ <=> 6-(1'-Hydroxy-2'-oxopropyl)-tetrahydropterin + NADPH + H+ (R11764, EC 1.1.1.21). Catalysed by aldehyde reductase: AKR1B1, 129080771.
  Molybdoenzyme molybdenum cofactor => Thio-molybdenum cofactor. Molybdoenzyme molybdenum cofactor + L-Cysteine + Reduced acceptor + H+ <=> Thio-molybdenum cofactor + L-Alanine + H2O + Acceptor (R11583, EC 2.8.1.9). Catalysed by molybdenum cofactor sulfurtransferase: MOCOS (129078682).
  THF-polyglutamate <=> THF-polyglutamate. ATP + THF-polyglutamate(n) + L-Glutamate <=> ADP + Orthophosphate + THF-polyglutamate(n+1) (R04241, EC 6.3.2.17). Catalysed by folylpolyglutamate synthase: FPGS.
  THF-polyglutamate => Tetrahydrofolate. THF-polyglutamate + (n-1) H2O <=> Tetrahydrofolate + (n-1) L-Glutamate (R04242, EC 3.4.19.9). Catalysed by gamma-glutamyl hydrolase: GGH (129084011).

## Modules complete in this genome
  Tetrahydrobiopterin biosynthesis, GTP => BH4 (M00842)
  Molybdenum cofactor biosynthesis, GTP => molybdenum cofactor (M00880)
